Organism: Anthoceros agrestis
Source: MapMan bin assignment (PLAZA 5.0)

Genes assigned to this bin (1):
- AagrBONN_evm.TU.Sc2ySwM_117.484

MapMan bin: Protein homeostasis > ubiquitin-proteasome system > ubiquitin-fold protein conjugation > Cullin-based ubiquitylation complexes > SKP1-CUL1-FBX (SCF) E3 ubiquitin ligase complexes > UBQ-E2-recruiting component RBX1
Identifier: 19.2.2.8.1.3
Parent bin: Protein homeostasis > ubiquitin-proteasome system > ubiquitin-fold protein conjugation > Cullin-based ubiquitylation complexes > SKP1-CUL1-FBX (SCF) E3 ubiquitin ligase complexes
